Organism: Actinomadura coerulea. Proteins placed by automatic annotation (unreviewed entries).

Sub-pathway: (S)-tetrahydrodipicolinate from L-aspartate
Step 1 of 4: aspartate kinase (EC 2.7.2.4). Genes: BKA00_005439 (A0A7X0G317)
  L-aspartate + ATP = 4-phospho-L-aspartate + ADP [RHEA:23776]
Step 2 of 4: aspartate-semialdehyde dehydrogenase (EC 1.2.1.11). Genes: asd (BKA00_006235, A0A7X0G4M9)
  L-aspartate 4-semialdehyde + phosphate + NADP(+) = 4-phospho-L-aspartate + NADPH + H(+) [RHEA:24284]
Step 3 of 4: 4-hydroxy-tetrahydrodipicolinate synthase (EC 4.3.3.7). Genes: dapA (BKA00_000290, A0A7X0KWK2)
  L-aspartate 4-semialdehyde + pyruvate = (2S,4S)-4-hydroxy-2,3,4,5-tetrahydrodipicolinate + H2O + H(+) [RHEA:34171]
Step 4 of 4: 4-hydroxy-tetrahydrodipicolinate reductase (EC 1.17.1.8). Genes: dapB (BKA00_000272, A0A7X0FTE3)
  (S)-2,3,4,5-tetrahydrodipicolinate + NADP(+) + H2O = (2S,4S)-4-hydroxy-2,3,4,5-tetrahydrodipicolinate + NADPH + H(+) [RHEA:35331]
  (S)-2,3,4,5-tetrahydrodipicolinate + NAD(+) + H2O = (2S,4S)-4-hydroxy-2,3,4,5-tetrahydrodipicolinate + NADH + H(+) [RHEA:35323]

Sub-pathway: DL-2,6-diaminopimelate from LL-2,6-diaminopimelate
Step 1 of 1: diaminopimelate epimerase (EC 5.1.1.7). Genes: dapF (BKA00_000331, A0A7X0FTI4)
  (2S,6S)-2,6-diaminopimelate = meso-2,6-diaminopimelate [RHEA:15393]

Sub-pathway: L-lysine from DL-2,6-diaminopimelate
Step 1 of 1: diaminopimelate decarboxylase (EC 4.1.1.20). Genes: lysA (BKA00_004298, A0A7X0L0N8)
  meso-2,6-diaminopimelate + H(+) = L-lysine + CO2 [RHEA:15101]

Pathway: L-lysine biosynthesis via DAP pathway (amino-acid biosynthesis) in Actinomadura coerulea.
